Phytohormone action > salicylic acid > biosynthesis
Pisum sativum, MapMan bin assignment (PLAZA 5.0)

Identifier: 11.8.1
Parent bin: Phytohormone action > salicylic acid
Child terms with annotated genes: Phytohormone action > salicylic acid > biosynthesis > isochorismate synthase (1)

Phytohormone action > salicylic acid > biosynthesis > isochorismate synthase (1):
- Psat7g237240
